Polyunsaturated fatty acid biosynthesis in Mystacornis crossleyi

Class: Lipid metabolism. Proteins placed by automatic annotation (unreviewed entries).

Other members. Genes: Fads1_1 (MYSCRO_R03203, A0A7L2SBT2)
